A KEGG organism pathway
Organism: Macrotis lagotis (bilby) (Eukaryotes > Animals > Mammals > other Metatheria)
Derived from the reference map by orthology, which does not show that the pathway is active here.
Only part of this genome's gene assignments is listed here.

## Interactions and regulation (reference wiring, genes placed by orthology)
beta-D-Fructose 2,6-bisphosphate activates PFKL/PFKP/PFKM.
beta-D-Fructose 2,6-bisphosphate inhibits FBP2/FBP1.
HNF4A induces expression of G6PC1/G6PC3/G6PC2 and PCK1/PCK2.
LEP activates LEPR.
MAP3K7 activates PRKAA1 group (PRKAA1, PRKAA2, PRKAB2, PRKAB1, PRKAG3, PRKAG2, PRKAG1) by phosphorylation.
PRKAA1 group inhibits ELAVL1.
PRKAA1 group activates PFKFB1 group (PFKFB1, PFKFB2, PFKFB3, 141495859 [PFKFB4]), EEF2K, PPARGC1A, MLYCD and the complex of TSC1 + TSC2 by phosphorylation.
PRKAA1 group inhibits CRTC2, GYS2/GYS1, HMGCR, ACACB, ACACA, MTOR/RPTOR/AKT1S1, TBC1D1 and CFTR by phosphorylation.
PRKAA1 group indirectly activates CD36.
PRKAA1 group indirectly inhibits SREBF1.
CRTC2 induces expression of PCK1/PCK2 and PPARGC1A.
EEF2K inhibits EEF2/141500654 [EEF2].
ELAVL1 activates CCND1 and CCNA1/CCNA2.
PPARGC1A changes state to PPARGC1A.
PPARGC1A induces expression of SLC2A4.
TBC1D1 inhibits RAB2A/RAB10/RAB14.
RAB2A/RAB10/RAB14 activates SLC2A4.
SREBF1 induces expression of FASN and ACACA.
The complex of TSC1 + TSC2 inhibits RHEB.
RHEB activates MTOR/RPTOR/AKT1S1.
MTOR/RPTOR/AKT1S1 activates RPS6KB1/RPS6KB2 and PPARG.
MTOR/RPTOR/AKT1S1 inhibits EIF4EBP1 and ULK1.
CREB1 group (CREB1, CREB3L2, CREB3, CREB3L3, CREB3L4, CREB3L1, CREB5) binds CRTC2.
ADIPOQ activates ADIPOR2/ADIPOR1.
ADIPOR2/ADIPOR1 indirectly activates Calcium cation.
Calcium cation activates CAMKK2.
CAMKK2 activates PRKAA1 group by phosphorylation.
ADRA1A indirectly activates PRKAA1 group.
The complex of STRADA/STRADB + CAB39/CAB39L + STK11 activates PRKAA1 group by phosphorylation.
FOXO1/FOXO3 changes state to FOXO1/FOXO3.
CIDEA inhibits PRKAA1 group.
Malonyl-CoA inhibits CPT1A/CPT1B/CPT1C.
IGF1 activates IGF1R.
IGF1R activates IRS1/IRS2.
IRS1/IRS2 activates PIK3CA group (PIK3CA, PIK3CB, PIK3CD, PIK3R1, PIK3R2, PIK3R3).
PIK3CA group activates Phosphatidylinositol-3,4,5-trisphosphate.
Phosphatidylinositol-3,4,5-trisphosphate activates PDPK1.
PDPK1 activates AKT1/AKT2/AKT3 by phosphorylation.
AKT1/AKT2/AKT3 inhibits the complex of TSC1 + TSC2.
INS activates INSR.
INSR activates IRS1/IRS2.

## Genes
HMGCR (141503218): hydroxymethylglutaryl-CoA reductase (NADPH) [K00021; EC 1.1.1.34]
FASN (141514213): fatty acid synthase, animal type [K00665; EC 2.3.1.85]
GYS2 (141493234): glycogen synthase [K00693; EC 2.4.1.11]
GYS1 (141509887): glycogen synthase [K00693; EC 2.4.1.11]
PFKL (141489188): 6-phosphofructokinase 1 [K00850; EC 2.7.1.11]
PFKP (141492654): 6-phosphofructokinase 1 [K00850; EC 2.7.1.11]
PFKM (141514672): 6-phosphofructokinase 1 [K00850; EC 2.7.1.11]
PIK3CA (141490744): phosphatidylinositol-4,5-bisphosphate 3-kinase catalytic subunit alpha/beta/delta [K00922; EC 2.7.1.153]
PIK3CB (141507321): phosphatidylinositol-4,5-bisphosphate 3-kinase catalytic subunit alpha/beta/delta [K00922; EC 2.7.1.153]
PIK3CD (141509177): phosphatidylinositol-4,5-bisphosphate 3-kinase catalytic subunit alpha/beta/delta [K00922; EC 2.7.1.153]
G6PC1 (141513713): glucose-6-phosphatase [K01084; EC 3.1.3.9]
G6PC3 (141513940): glucose-6-phosphatase [K01084; EC 3.1.3.9]
G6PC2 (141523378): glucose-6-phosphatase [K01084; EC 3.1.3.9]
PFKFB3 (141493198): 6-phosphofructo-2-kinase / fructose-2,6-biphosphatase 3 [K01103; EC 2.7.1.105, 3.1.3.46]
MLYCD (141504629): malonyl-CoA decarboxylase [K01578; EC 4.1.1.9]
PCK1 (141504926): phosphoenolpyruvate carboxykinase (GTP) [K01596; EC 4.1.1.32]
PCK2 (141521863): phosphoenolpyruvate carboxykinase (GTP) [K01596; EC 4.1.1.32]
ACACB (141501791): acetyl-CoA carboxylase / biotin carboxylase 2 [K01946; EC 6.4.1.2, 6.3.4.14, 2.1.3.15]
PIK3R1 (141498262): phosphoinositide-3-kinase regulatory subunit alpha/beta/delta [K02649]
PIK3R2 (141501125): phosphoinositide-3-kinase regulatory subunit alpha/beta/delta [K02649]
PIK3R3 (141512534): phosphoinositide-3-kinase regulatory subunit alpha/beta/delta [K02649]
EEF2 (141500649): elongation factor 2 [K03234]
141500654: elongation factor 2 [K03234]
PPP2R1B (141508235): serine/threonine-protein phosphatase 2A regulatory subunit A [K03456]
141509713: serine/threonine-protein phosphatase 2A regulatory subunit A [K03456]
FBP2 (141497950): fructose-1,6-bisphosphatase I [K03841; EC 3.1.3.11]
FBP1 (141498211): fructose-1,6-bisphosphatase I [K03841; EC 3.1.3.11]
ADRA1A (141493979): adrenergic receptor alpha-1A [K04135]
PPP2R2A (141494054): serine/threonine-protein phosphatase 2A regulatory subunit B [K04354]
PPP2R2B (141506162): serine/threonine-protein phosphatase 2A regulatory subunit B [K04354]
PPP2R2C (141518102): serine/threonine-protein phosphatase 2A regulatory subunit B [K04354]
PPP2R2D (141520556): serine/threonine-protein phosphatase 2A regulatory subunit B [K04354]
PPP2CA (141506626): serine/threonine-protein phosphatase 2A catalytic subunit [K04382; EC 3.1.3.16]
PPP2CB (141517349): serine/threonine-protein phosphatase 2A catalytic subunit [K04382; EC 3.1.3.16]
MAP3K7 (141487696): mitogen-activated protein kinase kinase kinase 7 [K04427; EC 2.7.11.25]
AKT1 (141506437): RAC serine/threonine-protein kinase [K04456; EC 2.7.11.1]
AKT2 (141509479): RAC serine/threonine-protein kinase [K04456; EC 2.7.11.1]
AKT3 (141513246): RAC serine/threonine-protein kinase [K04456; EC 2.7.11.1]
CCND1 (141518657): G1/S-specific cyclin-D1 [K04503]
INS (141516584): insulin [K04526]
INSR (141501283): insulin receptor [K04527; EC 2.7.10.1]
RPS6KB1 (141513591): ribosomal protein S6 kinase beta [K04688; EC 2.7.11.1]
RPS6KB2 (141518686): ribosomal protein S6 kinase beta [K04688; EC 2.7.11.1]
CFTR (141493025): cystic fibrosis transmembrane conductance regulator [K05031; EC 5.6.1.6]
LEPR (141512366): leptin receptor [K05062]
IGF1R (141521535): insulin-like growth factor 1 receptor [K05087; EC 2.7.10.1]
LEP (141492975): leptin [K05424]
IGF1 (141515280): insulin-like growth factor 1 [K05459]
CREB1 (141491015): cyclic AMP-responsive element-binding protein 1 [K05870]
CD36 (141493122): CD36 antigen [K06259]
PDPK1 (141495533): 3-phosphoinositide dependent protein kinase-1 [K06276; EC 2.7.11.1]
CCNA1 (141508548): cyclin-A [K06627]
CCNA2 (141517378): cyclin-A [K06627]
IRS2 (141491266): insulin receptor substrate 2 [K07187]
SLC2A4 (141514547): MFS transporter, SP family, solute carrier family 2 (facilitated glucose transporter), member 4 [K07191]
SREBF1 (141503352): sterol regulatory element-binding transcription factor 1 [K07197]
PRKAA1 (141501698): 5'-AMP-activated protein kinase, catalytic alpha subunit [K07198; EC 2.7.11.31]
PRKAA2 (141512417): 5'-AMP-activated protein kinase, catalytic alpha subunit [K07198; EC 2.7.11.31]
PRKAB2 (141488494): 5'-AMP-activated protein kinase, regulatory beta subunit [K07199]
PRKAB1 (141501719): 5'-AMP-activated protein kinase, regulatory beta subunit [K07199]
PRKAG3 (141490928): 5'-AMP-activated protein kinase, regulatory gamma subunit [K07200]
PRKAG2 (141492702): 5'-AMP-activated protein kinase, regulatory gamma subunit [K07200]
PRKAG1 (141514872): 5'-AMP-activated protein kinase, regulatory gamma subunit [K07200]
FOXO1 (141508526): forkhead box protein O1 [K07201]
PPARGC1A (141518045): alpha peroxisome proliferator-activated receptor gamma coactivator 1-alpha [K07202]
MTOR (141509153): serine/threonine-protein kinase mTOR [K07203; EC 2.7.11.1]
RPTOR (141514276): regulatory associated protein of mTOR [K07204]
EIF4EBP1 (141503554): eukaryotic translation initiation factor 4E binding protein 1 [K07205]
TSC1 (141505212): tuberous sclerosis 1 [K07206]
TSC2 (141495650): tuberous sclerosis 2 [K07207]
RHEB (141492705): Ras homolog enriched in brain [K07208]
HNF4A (141504821): hepatocyte nuclear factor 4-alpha [K07292]
ADIPOQ (141488988): adiponectin [K07296]
ADIPOR2 (141493521): adiponectin receptor [K07297]
ADIPOR1 (141512983): adiponectin receptor [K07297]
STK11 (141500937): serine/threonine-protein kinase 11 [K07298; EC 2.7.11.1]
CAMKK2 (141501538): calcium/calmodulin-dependent protein kinase kinase 2 [K07359; EC 2.7.11.17]
RAB2A (141499925): Ras-related protein Rab-2A [K07877]
RAB14 (141505663): Ras-related protein Rab-14 [K07881]
RAB10 (141504726): Ras-related protein Rab-10 [K07903]
STRADA (141514022): STE20-related kinase adapter protein alpha [K08271]
CAB39 (141489062): calcium binding protein 39 [K08272]
CAB39L (141508482): calcium binding protein 39 [K08272]
EEF2K (141501820): elongation factor 2 kinase [K08292; EC 2.7.11.20]
PPARG (141496239): peroxisome proliferator-activated receptor gamma [K08530]
CPT1A (141518661): carnitine O-palmitoyltransferase 1, liver isoform [K08765; EC 2.3.1.21]
CREB5 (141494410): cyclic AMP-responsive element-binding protein 5 [K09047]
CREB3L2 (141492890): cyclic AMP-responsive element-binding protein 3 [K09048]
CREB3 (141495172): cyclic AMP-responsive element-binding protein 3 [K09048]
CREB3L3 (141500643): cyclic AMP-responsive element-binding protein 3 [K09048]
CREB3L4 (141513520): cyclic AMP-responsive element-binding protein 3 [K09048]
CREB3L1 (141518494): cyclic AMP-responsive element-binding protein 3 [K09048]
FOXO3 (141487772): forkhead box protein O3 [K09408]
ACACA (141513557): acetyl-CoA carboxylase / biotin carboxylase 1 [K11262; EC 6.4.1.2, 6.3.4.14, 2.1.3.15]
PPP2R3C (141506533): serine/threonine-protein phosphatase 2A regulatory subunit B'' [K11583]
PPP2R3B (141506692): serine/threonine-protein phosphatase 2A regulatory subunit B'' [K11583]
PPP2R3A (141507298): serine/threonine-protein phosphatase 2A regulatory subunit B'' [K11583]
PPP2R5C (141506376): serine/threonine-protein phosphatase 2A regulatory subunit B' [K11584]
PPP2R5A (141513112): serine/threonine-protein phosphatase 2A regulatory subunit B' [K11584]
PPP2R5B (141518807): serine/threonine-protein phosphatase 2A regulatory subunit B' [K11584]
PPP2R5E (141522489): serine/threonine-protein phosphatase 2A regulatory subunit B' [K11584]
PPP2R5D (141523640): serine/threonine-protein phosphatase 2A regulatory subunit B' [K11584]
ELAVL1 (141501212): ELAV-like protein 1 [K13088]
IRS1 (141490878): insulin receptor substrate 1 [K16172]
AKT1S1 (141509857): proline-rich AKT1 substrate 1 [K16184]
CRTC2 (141513519): CREB-regulated transcription coactivator 2 [K16333]
STRADB (141491073): STE20-related kinase adapter protein beta [K17532]
TBC1D1 (141519254): TBC1 domain family member 1 [K18341]
PFKFB1 (141498274): 6-phosphofructo-2-kinase / fructose-2,6-biphosphatase 1 [K19028; EC 2.7.1.105, 3.1.3.46]
PFKFB2 (141513067): 6-phosphofructo-2-kinase / fructose-2,6-biphosphatase 2 [K19029; EC 2.7.1.105, 3.1.3.46]
141495859: 6-phosphofructo-2-kinase / fructose-2,6-biphosphatase 4 [K19030; EC 2.7.1.105, 3.1.3.46]
CPT1B (141515507): carnitine O-palmitoyltransferase 1, muscle isoform [K19523; EC 2.3.1.21]
CPT1C (141509867): carnitine O-palmitoyltransferase 1, brain isoform [K19524; EC 2.3.1.21]
ULK1 (141501337): serine/threonine-protein kinase ULK1 [K21357; EC 2.7.11.1]
CIDEA (141496882): cell death activator CIDE-A [K25893]

This pathway is AMPK signaling pathway - Macrotis lagotis (bilby).
KEGG pathway mlao04152
Class: Environmental Information Processing > Signal transduction

AMP-activated protein kinase (AMPK) is a serine threonine kinase that is highly conserved through evolution. AMPK system acts as a sensor of cellular energy status. It is activated by increases in the cellular AMP:ATP ratio caused by metabolic stresses that either interfere with ATP production (eg, deprivation for glucose or oxygen) or that accelerate ATP consumption (eg, muscle contraction). Several upstream kinases, including liver kinase B1 (LKB1), calcium/calmodulin kinase kinase-beta (CaMKK beta), and TGF-beta-activated kinase-1 (TAK-1), can activate AMPK by phosphorylating a threonine residue on its catalytic alpha-subunit. Once activated, AMPK leads to a concomitant inhibition of energy-consuming biosynthetic pathways, such as protein, fatty acid and glycogen synthesis, and activation of ATP-producing catabolic pathways, such as fatty acid oxidation and glycolysis.
